Organism: Arabidopsis thaliana
Source: MapMan bin assignment (MapMan store resource 532)

Core components (6):
- AT3G16650 (Transducin/WD40 repeat-like superfamily protein)
- MAC3B (MOS4-associated complex 3B)
- PRL1 (pleiotropic regulatory locus 1)
- MOS4 (modifier of snc1,4)
- MAC3A (MOS4-associated complex 3A)
- CDC5 (cell division cycle 5)

Components (18):
AT1G10580, AT3G51110, AT3G18790, AT3G13210, EMB2765, AT5G28740, SKIP, AT1G31870, MAC5C, AT5G41770, AT2G16860, MAC5B, AT5G45990, MAC5A, MOS2, AT4G21110, EMB2769, AT4G25020

Recruitment to (1):
SKB1

MapMan bin: RNA processing > pre-RNA splicing > spliceosome-associated non-snRNP MOS4-associated complex (MAC)
Identifier: 16.1.3
Parent bin: RNA processing > pre-RNA splicing
Child terms with annotated genes: RNA processing > pre-RNA splicing > spliceosome-associated non-snRNP MOS4-associated complex (MAC) > core components (6); RNA processing > pre-RNA splicing > spliceosome-associated non-snRNP MOS4-associated complex (MAC) > associated components (18); RNA processing > pre-RNA splicing > spliceosome-associated non-snRNP MOS4-associated complex (MAC) > recruitment to spliceosome (1)
